# Nonribosomal peptide structures - Christensenella minuta
KEGG pathway cmiu01054
Organism: Christensenella minuta (Prokaryotes > Bacteria > Clostridia > Christensenella)
Projected from a reference pathway through KEGG orthologs, so not all of it need apply to this organism.
Class: Metabolism > Metabolism of terpenoids and polyketides

Genes
  B1H56_12225: amino acid racemase [K01779; EC 5.1.1.13]

Compounds on the reference map, across all species
L-Serine; Viomycin; Bleomycin B2; Microcystin LR; Gramicidin S; Pristinamycin IA; Mycosubtilin; Tyrocidine; Fengycin; Surfactin; Lichenysin D; Iturin A; Bacillomycin D; Syringomycin; Bacitracin A; Aminomalonyl-[acp]; Colibactin
